Steroid biosynthesis - Anoplophora glabripennis (Asian longhorned beetle)
KEGG pathway agb00100
Organism: Anoplophora glabripennis (Asian longhorned beetle) (Eukaryotes > Animals > Insects > Coleoptera)
Derived from the reference map by orthology, which does not show that the pathway is active here.
Class: Metabolism > Lipid metabolism

Reactions
Delta7-Avenasterol => 5-Dehydroavenasterol. Delta7-Avenasterol + 2 Ferrocytochrome b5 + Oxygen + 2 H+ <=> 5-Dehydroavenasterol + 2 Ferricytochrome b5 + 2 H2O (R07486, EC 1.14.19.20). Catalysed by Delta7-sterol 5-desaturase: 108916275, 111692538.
Isofucosterol => beta-Sitosterol. Isofucosterol + NADPH + H+ <=> beta-Sitosterol + NADP+ (R07488, EC 1.3.1.-). Catalysed by Delta24-sterol reductase: 108909545, 111692849.
Episterol => 5-Dehydroepisterol. Episterol + 2 Ferrocytochrome b5 + Oxygen + 2 H+ <=> 5-Dehydroepisterol + 2 Ferricytochrome b5 + 2 H2O (R07491, EC 1.14.19.20). Catalysed by Delta7-sterol 5-desaturase: 108916275, 111692538.
24-Methylenecholesterol => Campesterol. 24-Methylenecholesterol + NADPH + H+ <=> Campesterol + NADP+ (R07493, EC 1.3.1.-). Catalysed by Delta24-sterol reductase: 108909545, 111692849.
4,4-Dimethyl-5alpha-cholesta-8,14,24-trien-3beta-ol => 14-Demethyllanosterol. 14-Demethyllanosterol + NADP+ <=> 4,4-Dimethyl-5alpha-cholesta-8,14,24-trien-3beta-ol + NADPH + H+ (R05639, EC 1.3.1.70). Catalysed by Delta14-sterol reductase (lamin-B receptor): LBR (108903317).
Zymosterol <=> 5alpha-Cholest-8-en-3beta-ol. Zymosterol + NADPH + H+ <=> 5alpha-Cholest-8-en-3beta-ol + NADP+ (R07498, EC 1.3.1.72). Catalysed by Delta24-sterol reductase: 108909545, 111692849.
Lathosterol => 7-Dehydrocholesterol. Lathosterol + 2 Ferrocytochrome b5 + Oxygen + 2 H+ <=> 7-Dehydrocholesterol + 2 Ferricytochrome b5 + 2 H2O (R07215, EC 1.14.19.20). Catalysed by Delta7-sterol 5-desaturase: 108916275, 111692538.
Episterol => 5,7,24(28)-Ergostatrienol. Episterol + 2 Ferrocytochrome b5 + Oxygen + 2 H+ <=> 5,7,24(28)-Ergostatrienol + 2 Ferricytochrome b5 + 2 H2O (R07505). Catalysed by Delta7-sterol 5-desaturase: 108916275, 111692538.
24-Methylenecholesterol => 24-epi-Campesterol. 24-Methylenecholesterol + NADPH + H+ <=> 24-epi-Campesterol + NADP+ (R11096, EC 1.3.1.-). Catalysed by Delta24-sterol reductase: 108909545, 111692849.
Lanosterol <=> 24,25-Dihydrolanosterol. Lanosterol + NADPH + H+ <=> 24,25-Dihydrolanosterol + NADP+ (R03689, EC 1.3.1.72). Catalysed by Delta24-sterol reductase: 108909545, 111692849.
14-Demethyllanosterol <=> 4,4-Dimethyl-5alpha-cholesta-8-en-3beta-ol. 14-Demethyllanosterol + NADPH + H+ <=> 4,4-Dimethyl-5alpha-cholesta-8-en-3beta-ol + NADP+ (R07499, EC 1.3.1.72). Catalysed by Delta24-sterol reductase: 108909545, 111692849.
7-Dehydrodesmosterol <=> 7-Dehydrocholesterol. 7-Dehydrodesmosterol + NADPH + H+ <=> 7-Dehydrocholesterol + NADP+ (R07507, EC 1.3.1.72). Catalysed by Delta24-sterol reductase: 108909545, 111692849.
Lathosterol <=> 5alpha-Cholesta-7,24-dien-3beta-ol. Lathosterol + NADP+ <=> 5alpha-Cholesta-7,24-dien-3beta-ol + NADPH + H+ (R05703, EC 1.3.1.72). Catalysed by Delta24-sterol reductase: 108909545, 111692849.
Cholesterol <=> Desmosterol. Cholesterol + NADP+ <=> Desmosterol + H+ + NADPH (R01457, EC 1.3.1.72). Catalysed by Delta24-sterol reductase: 108909545, 111692849.
Cholesterol <=> Cholesterol ester. Acyl-CoA + Cholesterol <=> CoA + Cholesterol ester (R01461, EC 2.3.1.26). Catalysed by sterol O-acyltransferase: 108910891, 108910892.
Cholesterol ester => Cholesterol. Cholesterol ester + H2O <=> Cholesterol + Fatty acid (R01462, EC 3.1.1.13). Catalysed by lysosomal acid lipase/cholesteryl ester hydrolase: 108903638, 108905159, 108905160, 108905171, 108905173, 108905361, 108909210, 108912075, 108912287, 108912304.
